Organism: Saccharothrix tamanrassetensis. Proteins placed by automatic annotation (unreviewed entries).

Member: cytochrome-c oxidase (EC 7.1.1.9). Genes: FHS29_000721 (A0A841CAD6), FHS29_003873 (A0A841CJN7), FHS29_004109 (A0A841CMC4)
  4 Fe(II)-[cytochrome c] + O2 + 8 H(+)(in) = 4 Fe(III)-[cytochrome c] + 2 H2O + 4 H(+)(out) [RHEA:11436]

Pathway: oxidative phosphorylation (energy metabolism) in Saccharothrix tamanrassetensis.
